# Exopolysaccharide biosynthesis - Streptococcus sp. NPS 308
KEGG pathway strn00543
Organism: Streptococcus sp. NPS 308 (Prokaryotes > Bacteria > Bacilli > Streptococcus)
Genes are placed on KEGG's reference pathway by orthology. The organism may not use every step.
Class: Metabolism > Glycan biosynthesis and metabolism

Extracellular polysaccharides or exopolysaccharides (EPS) are diverse macromolecules synthesized by microorganisms and secreted into the surrounding environment. Major parts of biofilms for bacterial communities are formed by exopolysaccharides, such as colonic acid, alginate, Psl polysaccharide, poly-N-acetyl-glucosamine and vibrio polysaccharide. Other examples of EPSs include amylovoran and stewartan in plant-pathogenic bacteria, as well as industrially used xanthan.

Genes:
- cysE (SNAG_1483): serine acetyltransferase [K00640; EC 2.3.1.30]
